Pathway: Tyrosine metabolism - Leuconostoc carnosum
KEGG pathway lcn00350
Organism: Leuconostoc carnosum (Prokaryotes > Bacteria > Bacilli > Leuconostoc)
Projected from a reference pathway through KEGG orthologs, so not all of it need apply to this organism.
Class: Metabolism > Amino acid metabolism

Reactions:
- L-Tyrosine <=> 3-(4-Hydroxyphenyl)pyruvate. L-Tyrosine + 2-Oxoglutarate <=> 3-(4-Hydroxyphenyl)pyruvate + L-Glutamate (R00734, EC 2.6.1.9). Catalysed by histidinol-phosphate aminotransferase: C270_02300.
- Succinate semialdehyde => Succinate. Succinate semialdehyde + NAD+ + H2O <=> Succinate + NADH + H+ (R00713, EC 1.2.1.16). Catalysed by succinate-semialdehyde dehydrogenase / glutarate-semialdehyde dehydrogenase: C270_04335.
- Succinate semialdehyde => Succinate. Succinate semialdehyde + NADP+ + H2O <=> Succinate + NADPH + H+ (R00714, EC 1.2.1.16, 1.2.1.79). Catalysed by succinate-semialdehyde dehydrogenase / glutarate-semialdehyde dehydrogenase: C270_04335.
- 3,4-Dihydroxyphenylethyleneglycol <=> 3,4-Dihydroxymandelaldehyde. 3,4-Dihydroxyphenylethyleneglycol + NAD+ <=> 3,4-Dihydroxymandelaldehyde + NADH + H+ (R04880, EC 1.1.1.1). Catalysed by acetaldehyde dehydrogenase / alcohol dehydrogenase: C270_00220; alcohol dehydrogenase, propanol-preferring: C270_07225.
